# Virion - Human immunodeficiency virus - Hyla sarda (Sardinian treefrog)
KEGG pathway hsq03260
Organism: Hyla sarda (Sardinian treefrog) (Eukaryotes > Animals > Amphibians > Anura)
Projected from a reference pathway through KEGG orthologs, so not all of it need apply to this organism.
Only part of this genome's gene assignments is listed here.
Class: Genetic Information Processing > Information processing in viruses

Genes
  CXCR4 (130284403): C-X-C chemokine receptor type 4 [K04189]
